Galactose metabolism - Gloeobacter kilaueensis
KEGG pathway glj00052
Organism: Gloeobacter kilaueensis (Prokaryotes > Bacteria > Cyanobacteriota > Gloeobacter)
Projected from a reference pathway through KEGG orthologs, so not all of it need apply to this organism.
Class: Metabolism > Carbohydrate metabolism

Reactions
UDP-alpha-D-galactose <=> UDP-glucose. UDP-glucose <=> UDP-alpha-D-galactose (R00291, EC 5.1.3.2). Catalysed by UDP-glucose 4-epimerase: galE (GKIL_0470), galE (GKIL_2186).
alpha-D-Glucose <=> alpha-D-Glucose 6-phosphate. ATP + alpha-D-Glucose <=> ADP + alpha-D-Glucose 6-phosphate (R01786, EC 2.7.1.2). Catalysed by glucokinase: glk (GKIL_2876).
Sucrose => D-Glucose + D-Fructose. Sucrose + H2O <=> D-Fructose + D-Glucose (R00801, EC 3.2.1.20). Catalysed by alpha-glucosidase: GKIL_2501.
D-Glucose 1-phosphate <=> alpha-D-Glucose 6-phosphate (R00959, EC 5.4.2.2). Catalysed by phosphoglucomutase: pgm (GKIL_4070).
